L-fucose degradation in Gracilinema caldarium DSM 7334

Class: Carbohydrate degradation. Proteins placed by automatic annotation (unreviewed entries).

Sub-pathway: L-lactaldehyde and glycerone phosphate from L-fucose
Step 1 of 3: L-fucose isomerase (EC 5.3.1.25). Genes: fucI (Spica_2242, F8F285)
  L-fucose = L-fuculose [RHEA:17233]
